Pathway: Pantothenate and CoA biosynthesis - Actinopolyspora erythraea
KEGG pathway aey00770
Organism: Actinopolyspora erythraea (Prokaryotes > Bacteria > Actinomycetota > Actinopolyspora)
Derived from the reference map by orthology, which does not show that the pathway is active here.
Only part of this genome's gene assignments is listed here.
Class: Metabolism > Metabolism of cofactors and vitamins

Reactions:
* 3-Methyl-2-oxobutanoic acid => 2-Dehydropantoate. 5,10-Methylenetetrahydrofolate + 3-Methyl-2-oxobutanoic acid + H2O <=> Tetrahydrofolate + 2-Dehydropantoate (R01226, EC 2.1.2.11). Catalysed by 3-methyl-2-oxobutanoate hydroxymethyltransferase: panB (CDG81_06695).
* D-4'-Phosphopantothenate => (R)-4'-Phosphopantothenoyl-L-cysteine. CTP + D-4'-Phosphopantothenate + L-Cysteine <=> CMP + Diphosphate + (R)-4'-Phosphopantothenoyl-L-cysteine (R04231, EC 6.3.2.5). Catalysed by phosphopantothenoylcysteine decarboxylase / phosphopantothenate---cysteine ligase: coaBC (CDG81_14985).
* (R)-4'-Phosphopantothenoyl-L-cysteine => Pantetheine 4'-phosphate. (R)-4'-Phosphopantothenoyl-L-cysteine <=> Pantetheine 4'-phosphate + CO2 (R03269, EC 4.1.1.36). Catalysed by phosphopantothenoylcysteine decarboxylase / phosphopantothenate---cysteine ligase: coaBC.
* L-Valine <=> 3-Methyl-2-oxobutanoic acid. L-Valine + 2-Oxoglutarate <=> 3-Methyl-2-oxobutanoic acid + L-Glutamate (R01214, EC 2.6.1.42). Catalysed by branched-chain amino acid aminotransferase: CDG81_16330.
* 3-Aminopropanal => beta-Alanine. 3-Aminopropanal + NAD+ + H2O <=> beta-Alanine + NADH + H+ (R00904, EC 1.2.1.3). Catalysed by aldehyde dehydrogenase (NAD+): CDG81_18950.
* (R)-2,3-Dihydroxy-3-methylbutanoate => 3-Methyl-2-oxobutanoic acid. (R)-2,3-Dihydroxy-3-methylbutanoate <=> 3-Methyl-2-oxobutanoic acid + H2O (R04441, EC 4.2.1.9). Catalysed by dihydroxy-acid dehydratase: CDG81_06865.

Modules complete in this genome:
* Valine/isoleucine biosynthesis, pyruvate => valine / 2-oxobutanoate => isoleucine (M00019)
* Coenzyme A biosynthesis, pantothenate => CoA (M00120)
